MapMan bin: Cell cycle organisation > cell cycle control > regulation > regulatory factor (FBL17)
Species: Zoysia japonica ssp. nagirizaki
Database: MapMan bin assignment (PLAZA 5.0)
Identifier: 13.1.2.5
Parent bin: Cell cycle organisation > cell cycle control > regulation

Genes assigned to this bin (2):
- Zjn_sc00088.1.g02000.1.sm.mkhc
- Zjn_sc00019.1.g02520.1.sm.mkhc
